# Fatty acid biosynthesis - Chitinophaga pollutisoli
KEGG pathway cpol00061
Organism: Chitinophaga pollutisoli (Prokaryotes > Bacteria > Bacteroidota > Chitinophaga)
Derived from the reference map by orthology, which does not show that the pathway is active here.
Only part of this genome's gene assignments is listed here.
Class: Metabolism > Lipid metabolism

Fatty acid biosynthesis, elongation (module M00083, complete in this genome)
1) Acetyl-[acyl-carrier protein] + Malonyl-[acyl-carrier protein] => Acetoacetyl-[acp]. Acetyl-[acyl-carrier protein] + Malonyl-[acyl-carrier protein] <=> Acetoacetyl-[acp] + CO2 + Acyl-carrier protein (R04355, EC 2.3.1.179). Catalysed by 3-oxoacyl-[acyl-carrier-protein] synthase II: fabF (WJU16_10515), fabF (WJU16_15205).
2) Acetoacetyl-[acp] <=> (3R)-3-Hydroxybutanoyl-[acyl-carrier protein]. (3R)-3-Hydroxybutanoyl-[acyl-carrier protein] + NADP+ <=> Acetoacetyl-[acp] + NADPH + H+ (R04533, EC 1.1.1.100). Catalysed by 3-oxoacyl-[acyl-carrier protein] reductase: fabG (WJU16_19385).
3) (3R)-3-Hydroxybutanoyl-[acyl-carrier protein] <=> But-2-enoyl-[acyl-carrier protein]. (3R)-3-Hydroxybutanoyl-[acyl-carrier protein] <=> But-2-enoyl-[acyl-carrier protein] + H2O (R04428, EC 4.2.1.59). Catalysed by UDP-3-O-[3-hydroxymyristoyl] N-acetylglucosamine deacetylase / 3-hydroxyacyl-[acyl-carrier-protein] dehydratase: WJU16_16010.
4) But-2-enoyl-[acyl-carrier protein] <=> Butyryl-[acp]. Reaction R04429 or R04430.
5) Butyryl-[acp] + Malonyl-[acyl-carrier protein] => 3-Oxohexanoyl-[acp]. Butyryl-[acp] + Malonyl-[acyl-carrier protein] <=> 3-Oxohexanoyl-[acp] + CO2 + Acyl-carrier protein (R04952, EC 2.3.1.179). Catalysed by 3-oxoacyl-[acyl-carrier-protein] synthase II: fabF.
6) 3-Oxohexanoyl-[acp] <=> (3R)-3-Hydroxyhexanoyl-[acyl-carrier protein]. (3R)-3-Hydroxyhexanoyl-[acyl-carrier protein] + NADP+ <=> 3-Oxohexanoyl-[acp] + NADPH + H+ (R04953, EC 1.1.1.100). Catalysed by 3-oxoacyl-[acyl-carrier protein] reductase: fabG.
7) (3R)-3-Hydroxyhexanoyl-[acyl-carrier protein] <=> trans-Hex-2-enoyl-[acp]. (3R)-3-Hydroxyhexanoyl-[acyl-carrier protein] <=> trans-Hex-2-enoyl-[acp] + H2O (R04954, EC 4.2.1.59). Catalysed by UDP-3-O-[3-hydroxymyristoyl] N-acetylglucosamine deacetylase / 3-hydroxyacyl-[acyl-carrier-protein] dehydratase: WJU16_16010.
8) trans-Hex-2-enoyl-[acp] <=> Hexanoyl-[acp]. Reaction R04955 or R04956.
9) Hexanoyl-[acp] + Malonyl-[acyl-carrier protein] => 3-Oxooctanoyl-[acp]. Hexanoyl-[acp] + Malonyl-[acyl-carrier protein] <=> 3-Oxooctanoyl-[acp] + CO2 + Acyl-carrier protein (R04957, EC 2.3.1.179). Catalysed by 3-oxoacyl-[acyl-carrier-protein] synthase II: fabF.
10) 3-Oxooctanoyl-[acp] <=> (3R)-3-Hydroxyoctanoyl-[acyl-carrier protein]. (3R)-3-Hydroxyoctanoyl-[acyl-carrier protein] + NADP+ <=> 3-Oxooctanoyl-[acp] + NADPH + H+ (R04536, EC 1.1.1.100). Catalysed by 3-oxoacyl-[acyl-carrier protein] reductase: fabG.
11) (3R)-3-Hydroxyoctanoyl-[acyl-carrier protein] <=> trans-Oct-2-enoyl-[acp]. (3R)-3-Hydroxyoctanoyl-[acyl-carrier protein] <=> trans-Oct-2-enoyl-[acp] + H2O (R04537, EC 4.2.1.59). Catalysed by UDP-3-O-[3-hydroxymyristoyl] N-acetylglucosamine deacetylase / 3-hydroxyacyl-[acyl-carrier-protein] dehydratase: WJU16_16010.
12) trans-Oct-2-enoyl-[acp] <=> Octanoyl-[acp]. Reaction R04958 or R04959.
13) Octanoyl-[acp] + Malonyl-[acyl-carrier protein] => 3-Oxodecanoyl-[acp]. Octanoyl-[acp] + Malonyl-[acyl-carrier protein] <=> 3-Oxodecanoyl-[acp] + CO2 + Acyl-carrier protein (R04960, EC 2.3.1.179). Catalysed by 3-oxoacyl-[acyl-carrier-protein] synthase II: fabF.
14) 3-Oxodecanoyl-[acp] <=> (3R)-3-Hydroxydecanoyl-[acyl-carrier protein]. (3R)-3-Hydroxydecanoyl-[acyl-carrier protein] + NADP+ <=> 3-Oxodecanoyl-[acp] + NADPH (R04534, EC 1.1.1.100). Catalysed by 3-oxoacyl-[acyl-carrier protein] reductase: fabG.
15) (3R)-3-Hydroxydecanoyl-[acyl-carrier protein] <=> trans-Dec-2-enoyl-[acp]. (3R)-3-Hydroxydecanoyl-[acyl-carrier protein] <=> trans-Dec-2-enoyl-[acp] + H2O (R04535, EC 4.2.1.59). Catalysed by UDP-3-O-[3-hydroxymyristoyl] N-acetylglucosamine deacetylase / 3-hydroxyacyl-[acyl-carrier-protein] dehydratase: WJU16_16010.
16) trans-Dec-2-enoyl-[acp] <=> Decanoyl-[acp]. Reaction R04961 or R04962.
17) Decanoyl-[acp] + Malonyl-[acyl-carrier protein] => 3-Oxododecanoyl-[acp]. Decanoyl-[acp] + Malonyl-[acyl-carrier protein] <=> 3-Oxododecanoyl-[acp] + CO2 + Acyl-carrier protein (R04963, EC 2.3.1.179). Catalysed by 3-oxoacyl-[acyl-carrier-protein] synthase II: fabF.
18) 3-Oxododecanoyl-[acp] <=> (3R)-3-Hydroxydodecanoyl-[acyl-carrier protein]. (3R)-3-Hydroxydodecanoyl-[acyl-carrier protein] + NADP+ <=> 3-Oxododecanoyl-[acp] + NADPH + H+ (R04964, EC 1.1.1.100). Catalysed by 3-oxoacyl-[acyl-carrier protein] reductase: fabG.
19) (3R)-3-Hydroxydodecanoyl-[acyl-carrier protein] <=> trans-Dodec-2-enoyl-[acp]. (3R)-3-Hydroxydodecanoyl-[acyl-carrier protein] <=> trans-Dodec-2-enoyl-[acp] + H2O (R04965, EC 4.2.1.59). Catalysed by UDP-3-O-[3-hydroxymyristoyl] N-acetylglucosamine deacetylase / 3-hydroxyacyl-[acyl-carrier-protein] dehydratase: WJU16_16010.
20) trans-Dodec-2-enoyl-[acp] <=> Dodecanoyl-[acyl-carrier protein]. Reaction R04724 or R04725.
21) Dodecanoyl-[acyl-carrier protein] + Malonyl-[acyl-carrier protein] => 3-Oxotetradecanoyl-[acp]. Dodecanoyl-[acyl-carrier protein] + Malonyl-[acyl-carrier protein] <=> 3-Oxotetradecanoyl-[acp] + CO2 + Acyl-carrier protein (R04726, EC 2.3.1.179). Catalysed by 3-oxoacyl-[acyl-carrier-protein] synthase II: fabF.
22) 3-Oxotetradecanoyl-[acp] <=> (3R)-3-Hydroxytetradecanoyl-[acyl-carrier protein]. (3R)-3-Hydroxytetradecanoyl-[acyl-carrier protein] + NADP+ <=> 3-Oxotetradecanoyl-[acp] + NADPH + H+ (R04566, EC 1.1.1.100). Catalysed by 3-oxoacyl-[acyl-carrier protein] reductase: fabG.
23) (3R)-3-Hydroxytetradecanoyl-[acyl-carrier protein] <=> trans-Tetradec-2-enoyl-[acp]. (3R)-3-Hydroxytetradecanoyl-[acyl-carrier protein] <=> trans-Tetradec-2-enoyl-[acp] + H2O (R04568, EC 4.2.1.59). Catalysed by UDP-3-O-[3-hydroxymyristoyl] N-acetylglucosamine deacetylase / 3-hydroxyacyl-[acyl-carrier-protein] dehydratase: WJU16_16010.
24) trans-Tetradec-2-enoyl-[acp] <=> Tetradecanoyl-[acp]. Reaction R04966 or R04967.
25) Tetradecanoyl-[acp] + Malonyl-[acyl-carrier protein] => 3-Oxohexadecanoyl-[acp]. Tetradecanoyl-[acp] + Malonyl-[acyl-carrier protein] <=> 3-Oxohexadecanoyl-[acp] + CO2 + Acyl-carrier protein (R04968, EC 2.3.1.179). Catalysed by 3-oxoacyl-[acyl-carrier-protein] synthase II: fabF.
26) 3-Oxohexadecanoyl-[acp] <=> (3R)-3-Hydroxypalmitoyl-[acyl-carrier protein]. (3R)-3-Hydroxypalmitoyl-[acyl-carrier protein] + NADP+ <=> 3-Oxohexadecanoyl-[acp] + NADPH + H+ (R04543, EC 1.1.1.100). Catalysed by 3-oxoacyl-[acyl-carrier protein] reductase: fabG.
27) (3R)-3-Hydroxypalmitoyl-[acyl-carrier protein] <=> trans-Hexadec-2-enoyl-[acp]. (3R)-3-Hydroxypalmitoyl-[acyl-carrier protein] <=> trans-Hexadec-2-enoyl-[acp] + H2O (R04544, EC 4.2.1.59). Catalysed by UDP-3-O-[3-hydroxymyristoyl] N-acetylglucosamine deacetylase / 3-hydroxyacyl-[acyl-carrier-protein] dehydratase: WJU16_16010.
28) trans-Hexadec-2-enoyl-[acp] <=> Hexadecanoyl-[acp]. Reaction R04969 or R04970.

Further reactions
  Acetyl-CoA <=> Malonyl-CoA. ATP + Acetyl-CoA + HCO3- <=> ADP + Orthophosphate + Malonyl-CoA (R00742, EC 6.4.1.2). Catalysed by acetyl-CoA carboxylase, biotin carboxylase subunit: accC (WJU16_17875), accC (WJU16_18650); acetyl-CoA carboxylase carboxyl transferase subunit beta: accD (WJU16_00435); acetyl-CoA carboxylase biotin carboxyl carrier protein: accB (WJU16_18645).
  Malonyl-CoA => Malonyl-[acyl-carrier protein]. Malonyl-CoA + Acyl-carrier protein <=> CoA + Malonyl-[acyl-carrier protein] (R01626, EC 2.3.1.39). Catalysed by [acyl-carrier-protein] S-malonyltransferase: fabD (WJU16_17330).
  Hexadecanoic acid => Palmitoyl-CoA. ATP + Hexadecanoic acid + CoA <=> AMP + Palmitoyl-CoA + Diphosphate (R01280, EC 6.2.1.3). Catalysed by long-chain-fatty-acid---CoA ligase: WJU16_00905.
  Acyl-[acyl-carrier protein] + Malonyl-[acyl-carrier protein] => 3-Oxoacyl-[acyl-carrier protein]. Acyl-[acyl-carrier protein] + Malonyl-[acyl-carrier protein] <=> 3-Oxoacyl-[acyl-carrier protein] + CO2 + Acyl-carrier protein (R02768, EC 2.3.1.179). Catalysed by 3-oxoacyl-[acyl-carrier-protein] synthase II: fabF.
  3-Oxoacyl-[acyl-carrier protein] <=> (3R)-3-Hydroxyacyl-[acyl-carrier protein]. (3R)-3-Hydroxyacyl-[acyl-carrier protein] + NADP+ <=> 3-Oxoacyl-[acyl-carrier protein] + NADPH + H+ (R02767, EC 1.1.1.100). Catalysed by 3-oxoacyl-[acyl-carrier protein] reductase: fabG.
  (3R)-3-Hydroxyacyl-[acyl-carrier protein] <=> trans-2,3-Dehydroacyl-[acyl-carrier protein]. (3R)-3-Hydroxyacyl-[acyl-carrier protein] <=> trans-2,3-Dehydroacyl-[acyl-carrier protein] + H2O (R10208, EC 4.2.1.59). Catalysed by UDP-3-O-[3-hydroxymyristoyl] N-acetylglucosamine deacetylase / 3-hydroxyacyl-[acyl-carrier-protein] dehydratase: WJU16_16010.
  Hexadecanoyl-[acp] + Malonyl-[acyl-carrier protein] => 3-Oxostearoyl-[acp]. Hexadecanoyl-[acp] + Malonyl-[acyl-carrier protein] <=> 3-Oxostearoyl-[acp] + Acyl-carrier protein + CO2 (R07762, EC 2.3.1.179). Catalysed by 3-oxoacyl-[acyl-carrier-protein] synthase II: fabF.
  3-Oxostearoyl-[acp] <=> (3R)-3-Hydroxyoctadecanoyl-[acyl-carrier protein]. 3-Oxostearoyl-[acp] + NADPH + H+ <=> (3R)-3-Hydroxyoctadecanoyl-[acyl-carrier protein] + NADP+ (R07763, EC 1.1.1.100). Catalysed by 3-oxoacyl-[acyl-carrier protein] reductase: fabG.
  Long-chain fatty acid => Long-chain acyl-CoA. ATP + Long-chain fatty acid + CoA <=> AMP + Diphosphate + Long-chain acyl-CoA (R00390, EC 6.2.1.3). Catalysed by long-chain-fatty-acid---CoA ligase: WJU16_00905.

Modules complete in this genome
  beta-Oxidation, acyl-CoA synthesis (M00086)
  Fatty acid biosynthesis, elongation (M00083)
